Organism: Malus domestica
Source: MapMan bin assignment (PLAZA 5.0)

Subgroup 1 (1):
MD13G1253800

Kinase (2):
MD09G1222300, MD17G1215600

NAD-dependent dehydrogenase (4):
MD14G1077200, MD02G1297900, MD12G1082400, MD07G1026300

FAD-dependent dehydrogenase (3):
MD01G1103300 MD07G1170100 MD07G1170200

MapMan bin: Lipid metabolism > lipid degradation > glycerol metabolism
Identifier: 5.7.4
Parent bin: Lipid metabolism > lipid degradation
Child terms with annotated genes: Lipid metabolism > lipid degradation > glycerol metabolism > glycerol-3-phosphatase (1); Lipid metabolism > lipid degradation > glycerol metabolism > glycerol kinase (2); Lipid metabolism > lipid degradation > glycerol metabolism > NAD-dependent glycerol-3-phosphate dehydrogenase (4); Lipid metabolism > lipid degradation > glycerol metabolism > FAD-dependent glycerol-3-phosphate dehydrogenase (3)
